Clusters of the STRING functional association network
Organism: Klebsiella pneumoniae subsp. pneumoniae HS11286

Mixed, incl. Peptidase U32, and UspA: AEW58722.1, AEW60846.1, AEW61134.1, AEW61135.1, AEW61136.1, AEW61137.1, AEW61198.1, AEW61608.1, AEW61609.1, AEW62290.1, AEW63399.1, AEW63400.1, AEW63401.1, AEW63402.1, AEW63403.1, AEW63461.1
Peptidase U32, and SCP2 sterol-binding domain: AEW62290.1, AEW63399.1, AEW63400.1, AEW63401.1, AEW63402.1
Mixed, incl. UspA, and DNA dealkylation: AEW58722.1, AEW60846.1, AEW61134.1, AEW61135.1, AEW61136.1, AEW61198.1
METTL16/RlmF family, and Zinc finger, DksA/TraR C4-type, bacteria: AEW60362.1, AEW60363.1, AEW60364.1, AEW60365.1, AEW60366.1
Mixed, incl. RNA capping, and Sugar/inositol transporter: AEW63143.1, sprT, AEW63145.1, AEW63146.1, AEW63148.1, yqgF
Mostly uncharacterized, incl. Arsenate reductase, and Stomatin/HflK family: AEW59143.1, AEW59144.1, AEW59912.1, AEW59913.1, AEW59914.1, AEW59915.1, AEW59917.1, AEW59918.1, AEW59919.1, AEW59920.1, AEW60781.1, AEW61976.1, AEW61977.1, AEW61978.1, AEW62585.1, AEW62586.1, bepA, AEW62588.1, AEW62589.1
Mostly uncharacterized, incl. Arsenate reductase, and Gamma-glutamylcyclotransferase, AIG2-like domain: AEW59917.1, AEW59918.1, AEW59919.1, AEW59920.1, AEW60781.1, AEW61976.1, AEW61977.1, AEW61978.1, AEW62585.1, AEW62586.1, bepA, AEW62588.1, AEW62589.1
Mixed, incl. Gamma-glutamylcyclotransferase, AIG2-like domain, and HNH endonuclease: AEW59917.1, AEW59918.1, AEW59919.1, AEW59920.1, AEW60781.1, AEW61976.1, AEW61977.1, AEW61978.1
Mixed, incl. Arsenate reductase, and Peptidase M48: AEW62585.1, AEW62586.1, bepA, AEW62588.1, AEW62589.1
Mixed, incl. Stomatin/HflK family, and Phosphate transport system permease protein 1: AEW59143.1, AEW59144.1, AEW59912.1, AEW59913.1, AEW59914.1, AEW59915.1
Mixed, incl. Ferritin-like, and DJ-1/PfpI: AEW59814.1, AEW59815.1, AEW59816.1, AEW59817.1, AEW59861.1, AEW59862.1, AEW60287.1, AEW60512.1, AEW60725.1, AEW60726.1, AEW60727.1, AEW60728.1, AEW60729.1, AEW60730.1, AEW60834.1, tpx, AEW60933.1, AEW61492.1, AEW61494.1, AEW61495.1, AEW61496.1, AEW61497.1, AEW61498.1, AEW61499.1, AEW61500.1, AEW61502.1, AEW61503.1, AEW61504.1, AEW61505.1, AEW61506.1, AEW61724.1, AEW61725.1, AEW62602.1, AEW63396.1
Mixed, incl. Ferritin-like, and Steroid metabolic process: AEW59861.1, AEW59862.1, AEW60287.1, AEW60512.1, AEW60725.1, AEW60726.1, AEW60727.1, AEW60728.1, AEW60729.1, AEW60730.1, AEW60834.1, tpx, AEW60933.1, AEW61492.1, AEW61494.1, AEW61495.1, AEW61496.1, AEW61497.1, AEW61498.1, AEW61499.1, AEW61500.1, AEW61502.1, AEW61503.1, AEW61504.1, AEW61505.1, AEW61506.1, AEW63396.1
Mixed, incl. Protein of unknown function DUF892, YciF-like, and Deglycase PfpI: AEW60287.1, AEW60512.1, AEW60725.1, AEW60726.1, AEW60727.1, AEW60728.1, AEW60729.1, AEW60730.1, AEW60834.1, tpx, AEW60933.1, AEW61503.1, AEW61505.1, AEW61506.1, AEW63396.1
Protein of unknown function DUF892, YciF-like, and Catalase activity: AEW60728.1, AEW60729.1, AEW60730.1, AEW61503.1, AEW61505.1
DNA topoisomerase, type IIA-like domain superfamily: yacG, gyrA, parC, parE, gyrB
Mixed, incl. Deglycase PfpI, and Redoxin: AEW60725.1, AEW60834.1, tpx, AEW60933.1, AEW61506.1, AEW63396.1
Mixed, incl. Steroid metabolic process, and YgiW/YdeI: AEW61494.1, AEW61495.1, AEW61496.1, AEW61497.1, AEW61498.1, AEW61499.1, AEW61500.1
Mixed, incl. START-like domain superfamily, and Ketopantoate reductase PanE/ApbA: AEW59814.1, AEW59815.1, AEW59816.1, AEW59817.1, AEW62602.1
Mixed, incl. Winged helix-turn-helix DNA-binding, and Transposition, DNA-mediated: AEW59241.1, AEW59242.1, AEW59435.1, AEW59888.1, ttcA, AEW61048.1, glsA, AEW61265.1, AEW61267.1, AEW63178.1, AEW63179.1, AEW63180.1, AEW63181.1, AEW63182.1, AEW63183.1, AEW63184.1
Mixed, incl. Acetylation, and alanyl-tRNA aminoacylation: AEW59435.1, AEW59888.1, ttcA, AEW61048.1, glsA, AEW61265.1, AEW61267.1
Mixed, incl. Transposase DDE domain, and Winged helix-turn-helix DNA-binding: AEW59241.1, AEW59242.1, AEW63182.1, AEW63183.1, AEW63184.1
Mostly uncharacterized, incl. Carboxypeptidase, and RNA methyltransferase TrmJ/LasT: trmJ, AEW59409.1, AEW59413.1, AEW59754.1, AEW59755.1, AEW59756.1, AEW59818.1, AEW59833.1, AEW60106.1, AEW60112.1, AEW60521.1, AEW60522.1, AEW60684.1, AEW60863.1, AEW61174.1, AEW61175.1, AEW61176.1, AEW61177.1, asr, AEW61179.1, AEW61180.1, AEW61181.1, AEW61301.1, AEW61726.1, AEW61727.1, AEW61747.1, emtA, AEW62014.1, AEW62015.1, nhaP2, AEW62069.1, AEW62070.1, AEW62146.1, AEW62147.1, AEW62148.1, AEW62149.1, AEW62150.1, AEW62224.1, AEW62541.1, AEW62544.1, AEW62545.1, AEW62546.1, hemF, AEW62568.1, AEW62569.1, AEW62570.1, trmJ-2, AEW62943.1, AEW63591.1
Mostly uncharacterized, incl. Protein of unknown function DUF535, and Metallocarboxypeptidase activity: AEW59754.1, AEW59755.1, AEW59756.1, AEW59818.1, AEW60106.1, AEW60112.1, AEW60521.1, AEW60522.1, AEW60684.1, AEW61174.1, AEW61175.1, AEW61176.1, AEW61177.1, asr, AEW61179.1, AEW61180.1, AEW61181.1, AEW61726.1, AEW61727.1, AEW62069.1, AEW62070.1, AEW62146.1, AEW62147.1, AEW62148.1, AEW62149.1, AEW62150.1, AEW62224.1, AEW62541.1, AEW62544.1, AEW62545.1, AEW62546.1, hemF, AEW62568.1, AEW62569.1, AEW62570.1, AEW63591.1
Mostly uncharacterized, incl. Protein of unknown function DUF535, and Metallocarboxypeptidase activity: AEW59754.1, AEW59755.1, AEW59756.1, AEW59818.1, AEW60106.1, AEW60112.1, AEW60521.1, AEW60522.1, AEW60684.1, asr, AEW61179.1, AEW61180.1, AEW61181.1, AEW61726.1, AEW61727.1, AEW62069.1, AEW62070.1, AEW62224.1, AEW62541.1, AEW62544.1, AEW62545.1, AEW62546.1, hemF, AEW62568.1, AEW62569.1, AEW62570.1, AEW63591.1
Mixed, incl. Protein of unknown function DUF535, and Protein of unknown function DUF1176: AEW59754.1, AEW59755.1, AEW59756.1, AEW59818.1, AEW60521.1, AEW60522.1, AEW60684.1, AEW61726.1, AEW61727.1, AEW62069.1, AEW62070.1, AEW62224.1, AEW62568.1, AEW62569.1, AEW62570.1, AEW63591.1
Mixed, incl. Protein of unknown function DUF535, and Protein of unknown function DUF1176: AEW59754.1, AEW59755.1, AEW59756.1, AEW60684.1, AEW61726.1, AEW61727.1, AEW62069.1, AEW62224.1, AEW62568.1, AEW62569.1, AEW62570.1
Mixed, incl. Protein of unknown function DUF1176, and Protein of unknown function DUF535: AEW60684.1, AEW62069.1, AEW62224.1, AEW62568.1, AEW62569.1, AEW62570.1
Mixed, incl. Nucleoside monophosphate phosphorylation, and Ureohydrolase domain superfamily: apaH, rapA, AEW60047.1, AEW61572.1, AEW63759.1, gmk
Mixed, incl. Heme biosynthesis, and N-acetylmuramoyl-L-alanine amidase, catalytic domain: AEW62541.1, AEW62544.1, AEW62545.1, AEW62546.1, hemF
Mixed, incl. DNA restriction-modification system, and Mismatch repair: AEW62146.1, AEW62147.1, AEW62148.1, AEW62149.1, AEW62150.1
Mixed, incl. Peptidoglycan turnover, and RNA methyltransferase TrmJ/LasT: trmJ, AEW59409.1, AEW59413.1, AEW59833.1, AEW60863.1, AEW61301.1, AEW61747.1, emtA, AEW62014.1, AEW62015.1, nhaP2, trmJ-2, AEW62943.1
Mixed, incl. Peptidase family S66, and Potassium:proton antiporter activity: AEW60863.1, AEW61301.1, AEW61747.1, emtA, AEW62014.1, AEW62015.1, nhaP2
Mixed, incl. RNA methyltransferase TrmJ/LasT, and RlpA-like domain superfamily: trmJ, AEW59409.1, AEW59413.1, AEW59833.1, trmJ-2, AEW62943.1
Mixed, incl. Glucose permease domain IIB, and ROK family: AEW59196.1, AEW59197.1, AEW59198.1, AEW59773.1, AEW59873.1, AEW60021.1, AEW60022.1, AEW60023.1, AEW60025.1, AEW60227.1, AEW60228.1, AEW60229.1, nagB, AEW60231.1, AEW60676.1, nagK, AEW61114.1, AEW61117.1, AEW61160.1, AEW61183.1, AEW61320.1, AEW61321.1, anmK, cutC, mtfA, AEW62339.1, AEW62528.1, AEW62529.1, AEW62530.1, AEW62594.1, AEW62643.1, AEW62655.1, AEW62849.1, AEW63024.1, AEW63327.1, nanE, AEW63880.1, AEW63881.1, AEW63882.1, murQ, AEW63911.1, AEW63956.1, AEW63957.1
Mixed, incl. Glucose permease domain IIB, and ROK family: AEW59196.1, AEW59197.1, AEW59198.1, AEW59773.1, AEW59873.1, AEW60021.1, AEW60022.1, AEW60023.1, AEW60025.1, AEW60227.1, AEW60228.1, AEW60229.1, nagB, AEW60231.1, AEW60676.1, AEW61114.1, AEW61117.1, AEW61320.1, AEW61321.1, cutC, AEW62339.1, AEW62528.1, AEW62529.1, AEW62530.1, AEW62594.1, AEW62643.1, AEW62849.1, AEW63024.1, AEW63327.1, nanE, AEW63880.1, AEW63881.1, AEW63882.1, murQ, AEW63911.1, AEW63956.1, AEW63957.1
Mixed, incl. Phosphotransferase system, EIIC component, type 1, and ROK family: AEW59196.1, AEW59197.1, AEW59198.1, AEW59773.1, AEW60021.1, AEW60022.1, AEW60023.1, AEW60025.1, AEW60231.1, AEW60676.1, AEW61114.1, AEW61117.1, AEW61320.1, AEW61321.1, AEW62339.1, AEW62528.1, AEW62529.1, AEW62530.1, AEW62594.1, AEW62643.1, AEW62849.1, AEW63024.1, AEW63327.1, nanE, AEW63880.1, AEW63881.1, AEW63882.1, murQ, AEW63911.1, AEW63956.1, AEW63957.1
Mixed, incl. Phosphotransferase system, EIIC component, type 1, and ROK family: AEW59196.1, AEW59197.1, AEW59198.1, AEW60231.1, AEW60676.1, AEW61114.1, AEW61320.1, AEW61321.1, AEW62339.1, AEW62528.1, AEW62529.1, AEW62530.1, AEW62594.1, AEW62643.1, AEW62849.1, AEW63327.1, nanE, AEW63880.1, AEW63881.1, AEW63882.1, murQ, AEW63911.1, AEW63956.1, AEW63957.1
Mixed, incl. Phosphotransferase system, EIIC component, type 1, and PtsI, HPr-binding domain superfamily: AEW59196.1, AEW59197.1, AEW59198.1, AEW60231.1, AEW60676.1, AEW61114.1, AEW61320.1, AEW61321.1, AEW62339.1, AEW62528.1, AEW62529.1, AEW62530.1, AEW63327.1, nanE, murQ, AEW63911.1, AEW63956.1, AEW63957.1
Phosphotransferase system, EIIC component, type 1, and PtsI, HPr-binding domain superfamily: AEW60231.1, AEW60676.1, AEW61114.1, AEW62339.1, AEW62528.1, AEW62529.1, AEW62530.1, AEW63327.1, nanE, murQ, AEW63911.1
Phosphoenolpyruvate-dependent sugar phosphotransferase system, EIIA 1, and PtsI, HPr-binding domain superfamily: AEW60231.1, AEW62339.1, AEW62528.1, AEW62529.1, AEW63327.1
